L-lysine biosynthesis via AAA pathway in Natrinema versiforme JCM 10478

Class: Amino-acid biosynthesis. Proteins placed by automatic annotation (unreviewed entries).

Sub-pathway: L-lysine from L-alpha-aminoadipate (Thermus route)
Step 2 of 5: [amino-group carrier protein]-L-2-aminoadipate 6-kinase (EC 2.7.2.17); [amino-group carrier protein]-L-glutamate 6-kinase (EC 2.7.2.19). Genes: lysZ (C489_15702, L9XTV7)
  [amino-group carrier protein]-C-terminal-N-(1,4-dicarboxybutan-1-yl)-L-glutamine + ATP = [amino-group carrier protein]-C-terminal-N-(1-carboxy-5-phosphooxy-5-oxopentan-1-yl)-L-glutamine + ADP [RHEA:41944]
  [amino-group carrier protein]-C-terminal-gamma-(L-glutamyl)-L-glutamate + ATP = [amino-group carrier protein]-C-terminal-gamma-(5-phospho-L-glutamyl)-L-glutamate + ADP [RHEA:52632]
Step 3 of 5: [amino-group carrier protein]-6-phospho-L-2-aminoadipate reductase (EC 1.2.1.103); [amino-group carrier protein]-5-phospho-L-glutamate reductase (EC 1.2.1.106). Genes: argC (C489_15697, L9XX97)
  [amino-group carrier protein]-C-terminal-N-(1-carboxy-5-oxopentan-1-yl)-L-glutamine + phosphate + NADP(+) = [amino-group carrier protein]-C-terminal-N-(1-carboxy-5-phosphooxy-5-oxopentan-1-yl)-L-glutamine + NADPH + H(+) [RHEA:41948]
  [amino-group carrier protein]-C-terminal-gamma-(L-glutamyl-5-semialdehyde)-L-glutamate + phosphate + NADP(+) = [amino-group carrier protein]-C-terminal-gamma-(5-phospho-L-glutamyl)-L-glutamate + NADPH + H(+) [RHEA:52668]
Step 4 of 5: [amino group carrier protein]-gamma-(L-lysyl)-L-glutamate aminotransferase (EC 2.6.1.118); [amino-group carrier protein]-gamma-(L-ornithyl)-L-glutamate aminotransferase (EC 2.6.1.124). Genes: lysJ (C489_15707, L9XTX7)
  [amino-group carrier protein]-C-terminal-gamma-(L-lysyl)-L-glutamate + 2-oxoglutarate = [amino-group carrier protein]-C-terminal-N-(1-carboxy-5-oxopentan-1-yl)-L-glutamine + L-glutamate [RHEA:41952]
  [amino-group carrier protein]-C-terminal-gamma-(L-ornithyl)-L-glutamate + 2-oxoglutarate = [amino-group carrier protein]-C-terminal-gamma-(L-glutamyl-5-semialdehyde)-L-glutamate + L-glutamate [RHEA:52672]
Step 5 of 5: [amino group carrier protein]-lysine hydrolase (EC 3.5.1.130); [amino group carrier protein]-ornithine hydrolase (EC 3.5.1.132). Genes: lysK (C489_15712, L9XUZ0)
  [amino-group carrier protein]-C-terminal-gamma-(L-lysyl)-L-glutamate + H2O = [amino-group carrier protein]-C-terminal-L-glutamate + L-lysine [RHEA:48684]
  [amino-group carrier protein]-C-terminal-gamma-(L-ornithyl)-L-glutamate + H2O = [amino-group carrier protein]-C-terminal-L-glutamate + L-ornithine [RHEA:52676]
